Pyrimidine synthesis in Bradyrhizobium elkanii USDA 76
Subsystem of AGORA2 Bradyrhizobium elkanii USDA 76, a genome-scale metabolic model of Bradyrhizobium elkanii USDA 76, version 2.01. It holds 10 reactions and 15 genes.

1. Carbamoyl-Phosphate Synthase (Glutamine-Hydrolysing), EC 6.3.5.5
   2 ATP + L-glutamine + H2O + Bicarbonate -> 2 ADP + Carbamoyl phosphate + L-glutamate + 2 H+ + phosphate  (cytosol)
   Genes: 398525.3.2890_1.peg or 398525.3.2904_4.peg

2. aspartate carbamoyltransferase, EC 2.1.3.2
   L-aspartate + Carbamoyl phosphate -> N-Carbamoyl-L-aspartate + H+ + phosphate  (cytosol)
   Genes: 398525.3.6068_5.peg

3. Dihydroorotase, EC 3.5.2.3
   (S)-dihydroorotate + H2O <-> N-Carbamoyl-L-aspartate + H+  (cytosol)
   Genes: 398525.3.6069_6.peg or 398525.3.7622_6.peg

4. CTP Synthase (Glutamine), EC 6.3.4.2
   ATP + L-glutamine + H2O + UTP -> ADP + CTP + L-glutamate + 2 H+ + phosphate  (cytosol)
   Genes: 398525.3.5788_19.peg

5. dihydoorotic acid dehydrogenase (quinone8), EC 1.3.5.2
   (S)-dihydroorotate + Ubiquinone-8 -> Orotate + Ubiquinol-8  (cytosol)
   Genes: 398525.3.782_7.peg

6. Orotidine-5-phosphate pyrophosphate phosphoribosyltransferase, EC 2.4.2.10
   Orotate + 5-Phospho-alpha-D-ribose 1-diphosphate -> Orotidine 5-phosphate + Diphosphate  (cytosol)
   Genes: 398525.3.2273_13.peg

7. Orotidine-5-Phosphate Decarboxylase, EC 4.1.1.23
   H+ + Orotidine 5-phosphate -> CO2 + UMP  (cytosol)
   Genes: 398525.3.1489_14.peg

8. dihydroorotic acid (menaquinone-8), EC 1.3.5.2
   (S)-dihydroorotate + Menaquinone 8 -> Menaquinol 8 + Orotate  (cytosol)
   Genes: 398525.3.782_7.peg

9. thymidine kinase GTPThymidine, EC 2.7.1.21
   GTP + Thymidine -> dTMP + GDP + H+  (cytosol)

10. yUMP synthetase, EC 4.2.1.70
   alpha-D-Ribose 5-phosphate + uracil <-> H2O + Pseudouridine 5-phosphate  (cytosol)
   Genes: (g.32186.CDS.1455 and g.32186.CDS.2036) or ((g.32186.CDS.1473 or g.32186.CDS.6121) and g.32186.CDS.2021 and unknown gene and g.32186.CDS.3183 and unknown genes